S-adenosyl-L-methionine biosynthesis in Vineibacter terrae

Class: Amino-acid biosynthesis. Proteins placed by automatic annotation (unreviewed entries).

Other members. Genes: FHP25_29000 (A0A5C8PEG6)
